One subsystem of EMBL GEMs Halomonas gudaonensis CGMCC 1 6133, a genome-scale metabolic model of Halomonas gudaonensis CGMCC 1 6133: 84 reactions and 85 genes.
The model file names no subsystems; reactions are grouped by the subsystem or pathway that their identifiers have in BiGG, VMH, KEGG or MetaCyc, so a group may be only a fragment of its pathway.

1. Arabinose-5-phosphate isomerase, EC 5.3.1.13
   D-Ribulose 5-phosphate <=> D-Arabinose 5-phosphate  (cytosol)
   Genes: WP_089686410.1

2. Acetyl-CoA:acetoacetyl-CoA transferase, EC 2.8.3.8
   Acetoacetate + Acetyl-CoA => Acetoacetyl-CoA + Acetate  (cytosol)
   Genes: (WP_089682171.1 and WP_089682173.1) or (WP_089682173.1 and WP_089687079.1)

3. N-acetylmuramate 6-phosphate hydrolase, EC 4.2.1.126
   N-acetylmuramate 6-phosphate + H2O => N-Acetyl-D-glucosamine 6-phosphate + D-Lactate  (cytosol)

4. Adenosine hydrolase, EC 3.2.2.8
   Adenosine + H2O => Adenine + D-Ribose  (cytosol)
   Genes: WP_089684153.1

5. Ribokinase, EC 2.7.1.15
   ATP + D-Ribose => ADP + H+ + Alpha-D-Ribose 5-phosphate  (cytosol)
   Genes: WP_089684151.1

6. Phosphopentomutase, EC 5.4.2, 5.4.2.2, 5.4.2.7
   Alpha-D-Ribose 1-phosphate <=> Alpha-D-Ribose 5-phosphate  (cytosol)
   Genes: WP_089682945.1

7. Alcohol dehydrogenase (glycerol), EC 1.1.1.72
   D-Glyceraldehyde + H+ + NADH <=> Glycerol + NAD+  (cytosol)
   Genes: WP_089682752.1 or WP_089684811.1

8. Glycerol kinase, EC 2.7.1.30
   ATP + Glycerol => ADP + Glycerol 3-phosphate + H+  (cytosol)
   Genes: WP_089685390.1

9. Glycerol-3-phosphate dehydrogenase (NADP), EC 1.1.1.94
   Glycerol 3-phosphate + NADP+ <=> Dihydroxyacetone phosphate + H+ + NADPH  (cytosol)
   Genes: WP_089687688.1

10. Alcohol dehydrogenase (butanol), EC 1.1.1, 1.1.1.-
   NAD+ + Butanol <=> Butanal + H+ + NADH  (cytosol)
   Genes: WP_089682752.1

11. Aldehyde dehydrogenase (butanal, NAD)
   Butanal + H2O + NAD+ => Butyrate (n-C4:0) + 2 H+ + NADH  (cytosol)
   Genes: WP_089683409.1

12. Acetyl-CoA:butyrate-CoA transferase, EC 2.8.3.8
   Acetyl-CoA + Butyrate (n-C4:0) => Acetate + Butanoyl-CoA  (cytosol)
   Genes: (WP_089682171.1 and WP_089682173.1) or (WP_089682173.1 and WP_089684274.1) or (WP_089682173.1 and WP_089687079.1)

13. Aldehyde dehydrogenase (phenylacetaldehyde, NAD), EC 1.2.1.5
   H2O + NAD+ + Phenylacetaldehyde <=> 2 H+ + NADH + Phenylacetic acid  (cytosol)
   Genes: WP_089682110.1 or WP_089686832.1

14. Aldehyde dehydrogenase (propanal, NADP)
   H2O + NADP+ + Propanal => 2 H+ + NADPH + Propionate (n-C3:0)  (cytosol)
   Genes: WP_089685812.1

15. Acetate-CoA ligase (ADP-forming), EC 6.2.1.13
   ATP + CoA + Propionate (n-C3:0) => ADP + Phosphate + Propanoyl-CoA  (cytosol)
   Genes: WP_089684955.1

16. 2-methylcitrate synthase, EC 2.3.3.5
   H2O + Oxaloacetate + Propanoyl-CoA => 2-Methylcitrate + CoA + H+  (cytosol)
   Genes: WP_089689137.1

17. 2-methylcitrate dehydratase, EC 4.2.1.79
   2-Methylcitrate => Cis-2-Methylaconitate + H2O  (cytosol)
   Genes: WP_089689134.1

18. 2-methylisocitrate dehydratase, EC 4.2.1.99
   Cis-2-Methylaconitate + H2O <=> Methylisocitrate  (cytosol)
   Genes: WP_089683922.1 or WP_089685488.1 or WP_089688978.1 or WP_089689136.1

19. Methylisocitrate lyase, EC 4.1.3.30
   Methylisocitrate <=> Pyruvate + Succinate  (cytosol)
   Genes: WP_089689138.1

20. 2-dehydro-3-deoxy-6-phosphogalactonate aldolase, EC 4.1.2.55
   2-Dehydro-3-deoxy-D-galactonate 6-phosphate <=> Glyceraldehyde 3-phosphate + Pyruvate  (cytosol)
   Genes: WP_089685747.1

21. 3-oxoacid CoA-transferase (Succinyl-CoA: 3-methylbutanoate)
   Succinyl-CoA + 3-Methylbutanoic acid <=> Succinate + Isovaleryl-CoA  (cytosol)

22. 4-methyl-2-oxopentaoate dehydrogenase (ferredoxin)
   4-Methyl-2-oxopentanoate + CoA + Ferredoxin (oxidized form 4:2) <=> CO2 + H+ + Isovaleryl-CoA + Ferredoxin (reduced form 4:2)  (cytosol)

23. 3-methyl-2-oxopentanoate dehydrogenase (ferredoxin)
   (S)-3-Methyl-2-oxopentanoate + CoA + Ferredoxin (oxidized form 4:2) <=> CO2 + H+ + 2-Methylbutanoyl-CoA + Ferredoxin (reduced form 4:2)  (cytosol)

24. Phosphate acetyltransferase, EC 2.3.1.8
   Phosphate + Propanoyl-CoA => CoA + Propanoyl phosphate  (cytosol)
   Genes: WP_089687206.1

25. Propionate kinase, EC 2.7.2.15
   ADP + Propanoyl phosphate <=> ATP + Propionate (n-C3:0)  (cytosol)
   Genes: WP_089687204.1

26. Allantoate amidohydrolase, EC 3.5.3.9
   Allantoate + 2 H+ + 2 H2O => CO2 + 2 Ammonium + (-)-Ureidoglycolate  (cytosol)
   Genes: WP_089688232.1

27. Altronate hydrolase, EC 4.2.1.7
   D-Altronate => 2-Dehydro-3-deoxy-D-gluconate + H2O  (cytosol)
   Genes: WP_089683310.1

28. 2-dehydro-3-deoxygluconokinase, EC 2.7.1.45
   2-Dehydro-3-deoxy-D-gluconate + ATP => 2-Dehydro-3-deoxy-D-gluconate 6-phosphate + ADP + H+  (cytosol)
   Genes: WP_089688640.1

29. L-fucose isomerase, EC 5.3.1.3
   D Arabinose <=> D-Ribulose  (cytosol)
   Genes: WP_089683788.1

30. 3,5-cyclic-nucleotide phosphodiesterase
   H2O + Cyclic diguanosine monophosphate => H+ + 5-Phosphoguanylyl(3->5)guanosine  (cytosol)
   Genes: WP_089681971.1 or WP_089683536.1 or WP_089684470.1 or WP_089685527.1 or WP_089686613.1 or WP_089687282.1 or WP_089687331.1 or WP_089688452.1 or WP_089688594.1 or WP_089688852.1 or WP_089688860.1

31. Cytidine hydrolase, EC 3.2.2.8
   Cytidine + H2O => Cytosine + D-Ribose  (cytosol)
   Genes: WP_089684153.1

32. Diacetylchitobiose-6-phosphate hydrolase
   Diacetylchitobiose-6-phosphate + H2O => N-Acetyl-D-glucosamine + N-Acetyl-D-glucosamine 6-phosphate  (cytosol)

33. Deoxyribokinase, EC 2.7.1.15
   ATP + Deoxyribose => 2-Deoxy-D-ribose 5-phosphate + ADP + H+  (cytosol)
   Genes: WP_089684151.1

34. Deoxyribose-phosphate aldolase, EC 4.1.2.4
   2-Deoxy-D-ribose 5-phosphate => Acetaldehyde + Glyceraldehyde 3-phosphate  (cytosol)
   Genes: WP_089682943.1

35. Aldehyde dehydrogenase (acetaldehyde, NAD), EC 1.2.1.5
   Acetaldehyde + H2O + NAD+ => Acetate + 2 H+ + NADH  (cytosol)
   Genes: WP_089683409.1 or WP_089685812.1 or WP_089686456.1 or WP_089686832.1 or WP_089688230.1 or WP_089689161.1

36. Aldehyde dehydrogenase (acetaldehyde, NADP), EC 1.2.1.5
   Acetaldehyde + H2O + NADP+ => Acetate + 2 H+ + NADPH  (cytosol)
   Genes: WP_089685812.1

37. Phosphopentomutase 2 (deoxyribose), EC 5.4.2.7
   2-Deoxy-D-ribose 1-phosphate <=> 2-Deoxy-D-ribose 5-phosphate  (cytosol)
   Genes: WP_089682945.1

38. Formyl-CoA Transferase, EC 2.8.3.16
   Formyl-CoA + Oxalate <=> Formate + Oxalyl-CoA  (cytosol)
   Genes: WP_089683245.1 or WP_089685473.1 or WP_089688392.1 or WP_089688982.1

39. Fructose-1-phosphate kinase, EC 2.7.1.56
   ATP + D-Fructose 1-phosphate => ADP + D-Fructose 1,6-bisphosphate + H+  (cytosol)
   Genes: WP_089685118.1

40. Glycerol-2-phosphate phosphatase, EC 3.1.3.19
   Glycerol 2-phosphate + H2O => Glycerol + Phosphate  (cytosol)
   Genes: WP_089684677.1 or WP_089688070.1

41. L-galactonate oxidoreductase, EC 1.1.1.
   L-Galactonate + NAD+ => H+ + NADH + D-Tagaturonate  (cytosol)
   Genes: WP_089687025.1

42. Glucuronate isomerase (D-galacturonate), EC 5.3.1.12
   D-Galacturonate <=> D-Tagaturonate  (cytosol)
   Genes: WP_089683328.1

43. Tagaturonate reductase, EC 1.1.1.58
   D-Altronate + NAD+ <=> H+ + NADH + D-Tagaturonate  (cytosol)

44. Galactonate dehydratase, EC 4.2.1.6
   D-Galactonate => 2-Dehydro-3-deoxy-D-galactonate + H2O  (cytosol)
   Genes: WP_089685747.1 or WP_089685752.1

45. 2-dehydro-3-deoxygalactonokinase, EC 2.7.1.58
   2-Dehydro-3-deoxy-D-galactonate + ATP => 2-Dehydro-3-deoxy-D-galactonate 6-phosphate + ADP + H+  (cytosol)
   Genes: WP_089685750.1

46. Glucarate dehydratase, EC 4.2.1.40
   D-Glucarate => 5-Dehydro-4-deoxy-D-glucarate + H2O  (cytosol)
   Genes: WP_089687656.1

47. 5-dehydro-4-deoxyglucarate aldolase, EC 4.1.2.20
   5-Dehydro-4-deoxy-D-glucarate => 2-Hydroxy-3-oxopropanoate + Pyruvate  (cytosol)

48. Hydroxypyruvate isomerase, EC 5.3.1.22
   Hydroxypyruvate <=> 2-Hydroxy-3-oxopropanoate  (cytosol)
   Genes: WP_089685767.1 or WP_089686823.1

49. Tartronate semialdehyde reductase, EC 1.1.1.60
   2-Hydroxy-3-oxopropanoate + H+ + NADH <=> (R)-Glycerate + NAD+  (cytosol)
   Genes: WP_089682428.1 or WP_089685770.1 or WP_089686882.1

50. Gluconokinase, EC 2.7.1.12
   ATP + D-Gluconate => 6-Phospho-D-gluconate + ADP + H+  (cytosol)
   Genes: WP_089682593.1

51. Glucuronate isomerase (D-glucuronate), EC 5.3.1.12
   D-Glucuronate <=> D-Fructuronate  (cytosol)
   Genes: WP_089683328.1

52. Mannonate oxidoreductase, EC 1.1.1.57
   D-Mannonate + NAD+ <=> D-Fructuronate + H+ + NADH  (cytosol)
   Genes: WP_089683334.1

53. Hexokinase (D-mannose:ATP), EC 2.7.1.7
   ATP + D-Mannose => ADP + H+ + D-Mannose 6-phosphate  (cytosol)
   Genes: WP_089688671.1

54. Phosphomannomutase, EC 5.4.2.8
   D-Mannose 1-phosphate <=> D-Mannose 6-phosphate  (cytosol)
   Genes: WP_089683947.1

55. Hydroxypyruvate reductase (NADH), EC 1.1.1.81
   H+ + Hydroxypyruvate + NADH => (R)-Glycerate + NAD+  (cytosol)
   Genes: WP_089684149.1 or WP_089685835.1 or WP_089688999.1

56. Hydroxypyruvate reductase (NADPH), EC 1.1.1.81
   H+ + Hydroxypyruvate + NADPH => (R)-Glycerate + NADP+  (cytosol)
   Genes: WP_089685835.1

57. Acetyl-CoA:hexanoate-CoA transferase, EC 2.8.3.8
   Acetyl-CoA + Hexanoate (n-C6:0) => Acetate + Hexanoyl-CoA (n-C6:0CoA)  (cytosol)
   Genes: (WP_089682171.1 and WP_089682173.1) or (WP_089682173.1 and WP_089684274.1) or (WP_089682173.1 and WP_089687079.1)

58. Lactaldehyde dehydrogenase, EC 1.2.1.22
   H2O + L-Lactaldehyde + NAD+ => 2 H+ + L-Lactate + NADH  (cytosol)
   Genes: WP_089683409.1 or WP_089684811.1 or WP_089686456.1

59. Lacaldehyde reductase (S-propane-1,2-diol forming), EC 1.1.1.77
   H+ + L-Lactaldehyde + NADH <=> (S)-Propane-1,2-diol + NAD+  (cytosol)

60. Malate decarboxylating oxidoreductase (decarboxylating), EC 1.1.1.83
   D-Malate + NAD+ => CO2 + NADH + Pyruvate  (cytosol)
   Genes: WP_089685691.1

61. Maltodextrin glucosidase (maltoheptaose), EC 3.2.1.20
   H2O + Maltoheptaose => D-Glucose + Maltohexaose  (cytosol)
   Genes: WP_089685182.1

62. Maltodextrin glucosidase (maltohexaose), EC 3.2.1.20
   H2O + Maltohexaose => D-Glucose + Maltopentaose  (cytosol)
   Genes: WP_089685182.1

63. Maltodextrin glucosidase (maltopentaose), EC 3.2.1.74
   H2O + Maltopentaose => D-Glucose + Maltotetraose  (cytosol)
   Genes: WP_089685182.1

64. Maltodextrin glucosidase (maltotetraose)
   H2O + Maltotetraose => D-Glucose + Maltotriose  (cytosol)
   Genes: WP_089685182.1

65. Maltodextrin glucosidase (maltotriose), EC 3.2.1.20
   H2O + Maltotriose => D-Glucose + Maltose  (cytosol)
   Genes: WP_089685182.1

66. Maltose trehalose isomerase, EC 5.4.99.16
   Trehalose <=> Maltose  (cytosol)

67. D-mannonate hydrolyase, EC 4.2.1.8
   D-Mannonate => 2-Dehydro-3-deoxy-D-gluconate + H2O  (cytosol)
   Genes: WP_089683337.1

68. Phosphoglycolate phosphatase, EC 3.1.3.18
   2-Phosphoglycolate + H2O => Glycolate + Phosphate  (cytosol)
   Genes: WP_089684122.1 or WP_089685098.1 or WP_089687125.1

69. Glycolate oxidase
   Glycolate + Ubiquinone-8 => Glyoxylate + Ubiquinol-8  (cytosol)
   Genes: (WP_089685724.1 and WP_089685726.1) or (WP_089685722.1 and WP_089685724.1 and WP_089685726.1)

70. Glycolate oxidase
   Glycolate + Menaquinone 8 => Glyoxylate + Menaquinol 8  (cytosol)
   Genes: (WP_089685724.1 and WP_089685726.1) or (WP_089685722.1 and WP_089685724.1 and WP_089685726.1)

71. Glycolate oxidase
   2-Demethylmenaquinone 8 + Glycolate => 2-Demethylmenaquinol 8 + Glyoxylate  (cytosol)
   Genes: (WP_089685724.1 and WP_089685726.1) or (WP_089685722.1 and WP_089685724.1 and WP_089685726.1)

72. Phosphoglucomutase, EC 5.4.2.5
   D-Glucose 1-phosphate <=> D-Glucose 6-phosphate  (cytosol)
   Genes: WP_089683276.1

73. Sucrose hydrolyzing enzyme, EC 3.2.1.48
   H2O + Sucrose => D-Fructose + D-Glucose  (cytosol)
   Genes: WP_089685182.1

74. Hexokinase (D-fructose:ATP), EC 2.7.1.4
   ATP + D-Fructose => ADP + D-Fructose 6-phosphate + H+  (cytosol)
   Genes: WP_089685076.1 or WP_089688671.1

75. Trehalose-phosphatase, EC 3.1.3.12
   H2O + Alpha,alpha'-Trehalose 6-phosphate => Phosphate + Trehalose  (cytosol)
   Genes: WP_089687204.1

76. Alpha,alpha-trehalase, EC 3.2.1.28
   H2O + Trehalose => 2 D-Glucose  (cytosol)

77. UDPglucose 4-epimerase, EC 5.1.3.2
   UDPglucose <=> UDPgalactose  (cytosol)
   Genes: WP_089688469.1

78. Uridine hydrolase, EC 3.2.2.3
   H2O + Uridine => D-Ribose + Uracil  (cytosol)
   Genes: WP_089684153.1

79. Xylose isomerase, EC 5.3.1.5
   D-Xylose <=> D-Xylulose  (cytosol)

80. Xylulokinase, EC 2.7.1.17
   ATP + D-Xylulose => ADP + H+ + D-Xylulose 5-phosphate  (cytosol)
   Genes: WP_089685084.1

81. Gamma-glutamyl-gamma aminobutyric acid dehydrogenase, EC 1.2.1.-
   Gamma-glutamyl-gamma-butyraldehyde + H2O + NADP+ <=> Gamma-glutamyl-gamma aminobutyric acid + 2 H+ + NADPH  (cytosol)
   Genes: WP_089686456.1

82. Gamma-glutamyl-gamma-aminobutyric acid hydrolase, EC 3.5.1.94
   Gamma-glutamyl-gamma aminobutyric acid + H2O => 4-Aminobutanoate + L-Glutamate  (cytosol)

83. Gamma glutamyl putrescine synthase, EC 6.3.1.11
   ATP + L-Glutamate + Putrescine => ADP + Gamma-glutamyl-putrescine + H+ + Phosphate  (cytosol)
   Genes: WP_089686457.1

84. Gamma glutamyl putrescine oxidase
   Gamma-glutamyl-putrescine + H2O + O2 => Gamma-glutamyl-gamma-butyraldehyde + Hydrogen peroxide + Ammonium  (cytosol)
   Genes: WP_089686467.1

Genes: WP_089686410.1, WP_089682171.1, WP_089682173.1, WP_089687079.1, WP_089684955.1, WP_089684153.1, WP_089682752.1, WP_089684811.1, WP_089682110.1, WP_089686832.1, WP_089683409.1, WP_089685812.1, WP_089686456.1, WP_089688230.1, WP_089689161.1, WP_089688232.1, WP_089683310.1, WP_089683788.1, WP_089684274.1, WP_089681971.1, WP_089683536.1, WP_089684470.1, WP_089685527.1, WP_089686613.1, WP_089687282.1, WP_089687331.1, WP_089688452.1, WP_089688594.1, WP_089688852.1, WP_089688860.1, WP_089685750.1, WP_089688640.1, WP_089685747.1, WP_089684151.1, WP_089682943.1, WP_089683245.1, WP_089685473.1, WP_089688392.1, WP_089688982.1, WP_089685118.1, WP_089684677.1, WP_089688070.1, WP_089687688.1, WP_089687025.1, WP_089685752.1, WP_089686467.1, WP_089686457.1, WP_089687656.1, WP_089685724.1, WP_089685726.1, WP_089685722.1, WP_089685390.1, WP_089682593.1, WP_089683328.1, WP_089688671.1, WP_089685076.1, WP_089685767.1, WP_089686823.1, WP_089684149.1, WP_089685835.1, WP_089688999.1, WP_089685691.1, WP_089683334.1, WP_089689134.1, WP_089689138.1, WP_089689137.1, WP_089683922.1, WP_089685488.1, WP_089688978.1, WP_089689136.1, WP_089685182.1, WP_089683337.1, WP_089684122.1, WP_089685098.1, WP_089687125.1, WP_089683276.1, WP_089683947.1, WP_089687204.1, WP_089682945.1, WP_089687206.1, WP_089682428.1, WP_089685770.1, WP_089686882.1, WP_089688469.1, WP_089685084.1

Subsystem: Alternate Carbon Metabolism